Bacterial cellulose biosynthesis in Shinella fusca

Class: Glycan metabolism. Proteins placed by automatic annotation (unreviewed entries).

Member: cellulose synthase (UDP-forming) (EC 2.4.1.12). Genes: HNQ66_002039 (A0A7W7YUP6)
  [(1->4)-beta-D-glucosyl](n) + UDP-alpha-D-glucose = [(1->4)-beta-D-glucosyl](n+1) + UDP + H(+) [RHEA:19929]
Other members. Genes: HNQ66_002038 (A0A7W7YV00)
